# Lipid metabolism > glycerolipid biosynthesis > cardiolipin > cardiolipin deacylase

Organism: Erigeron canadensis
Source: MapMan bin assignment (PLAZA 5.0)

Genes assigned to this bin (2):
- ECA232G2227
- ECA246G0823

Identifier: 5.2.8.2
Parent bin: Lipid metabolism > glycerolipid biosynthesis > cardiolipin
